A KEGG organism pathway
Organism: Streptomyces camelliae (Prokaryotes > Bacteria > Actinomycetota > Streptomyces)
Projected from a reference pathway through KEGG orthologs, so not all of it need apply to this organism.

## Reactions
* Dolichyl phosphate D-mannose + [Protein]-L-serine <=> Dolichyl phosphate + G13027 (R07620, EC 2.4.1.109). Catalysed by dolichyl-phosphate-mannose-protein mannosyltransferase: O1G22_24655.

The pathway described above: Other types of O-glycan biosynthesis - Streptomyces camelliae
KEGG pathway scaj00514
Class: Metabolism > Glycan biosynthesis and metabolism
